Isopentenyl diphosphate biosynthesis via mevalonate pathway in Tropilaelaps mercedesae

Class: Isoprenoid biosynthesis. Proteins placed by automatic annotation (unreviewed entries).

Sub-pathway: isopentenyl diphosphate from (R)-mevalonate
Step 1 of 3: mevalonate kinase (EC 2.7.1.36). Genes: BIW11_02599 (A0A1V9Y074)
  (R)-mevalonate + ATP = (R)-5-phosphomevalonate + ADP + H(+) [RHEA:17065]

Not placed at a step:
Other members. Genes: BIW11_02372 (A0A1V9WYL1)
